Organism: Gossypium hirsutum
Source: MapMan bin assignment (PLAZA 5.0)

NADPH-oxidase (25):
Gohir.A01G115900, Gohir.A02G104800, Gohir.A03G055250, Gohir.A05G194400, Gohir.A05G259500, Gohir.A07G016800, Gohir.A07G045800, Gohir.A07G094300, Gohir.A11G267300, Gohir.A12G182600, Gohir.A12G195200, Gohir.A12G233100, Gohir.D01G104200, Gohir.D03G079000, Gohir.D03G111400, Gohir.D05G197600, Gohir.D05G261500, Gohir.D07G016600, Gohir.D07G050200, Gohir.D07G098800, Gohir.D08G134200, Gohir.D11G277300, Gohir.D12G185700, Gohir.D12G197600, Gohir.D12G234200

Xanthine dehydrogenase (2):
Gohir.A09G114800, Gohir.D09G111500

MapMan bin: Redox homeostasis > controlled reactive oxygen generation
Identifier: 10.1
Parent bin: Redox homeostasis
Child terms with annotated genes: Redox homeostasis > controlled reactive oxygen generation > NADPH-oxidase (Rboh) (25); Redox homeostasis > controlled reactive oxygen generation > xanthine dehydrogenase (2)
